Manes.01G226200 targets
Manihot esculenta, PlantRegMap

Method: promoter scan with the factor's binding motif, no further support

Genes with the motif in their promoter (250):
Manes.01G014500, Manes.01G023900, Manes.01G027100, Manes.01G038500, Manes.01G038600, Manes.01G043500, Manes.01G044800, Manes.01G067300, Manes.01G073300, Manes.01G073400, Manes.01G077400, Manes.01G095500, Manes.01G104100, Manes.01G128000, Manes.01G130500, Manes.01G134500, Manes.01G139400, Manes.01G145200, Manes.01G157800, Manes.01G159100, Manes.01G168500, Manes.01G175000, Manes.01G198400, Manes.01G202500, Manes.01G207100,
Manes.01G208000, Manes.01G208700, Manes.01G222900, Manes.01G224700, Manes.01G245100, Manes.01G259300, Manes.01G268400, Manes.02G051000, Manes.02G056800, Manes.02G057100, Manes.02G065500, Manes.02G084100, Manes.02G085100, Manes.02G092000, Manes.02G095100, Manes.02G100900, Manes.02G108900, Manes.02G110200, Manes.02G142600, Manes.02G144300, Manes.02G148600, Manes.02G156100, Manes.02G156600, Manes.02G181200, Manes.02G202600,
Manes.02G216800, Manes.02G224800, Manes.03G009000, Manes.03G038700, Manes.03G047900, Manes.03G083500, Manes.03G087100, Manes.03G172100, Manes.03G186000, Manes.03G187800, Manes.03G196200, Manes.03G208600, Manes.03G213200, Manes.04G022200, Manes.04G027600, Manes.04G035500, Manes.04G035700, Manes.04G052600, Manes.04G055800, Manes.04G106200, Manes.04G110200, Manes.04G149300, Manes.04G165100, Manes.05G004200, Manes.05G010700,
Manes.05G024300, Manes.05G031200, Manes.05G038300, Manes.05G046900, Manes.05G050300, Manes.05G069600, Manes.05G077100, Manes.05G077700, Manes.05G082300, Manes.05G088400, Manes.05G089700, Manes.05G105500, Manes.05G153500, Manes.05G177800, Manes.05G178500, Manes.05G195300, Manes.05G207000, Manes.06G030400, Manes.06G039100, Manes.06G102000, Manes.06G104300, Manes.06G111900, Manes.06G112000, Manes.06G146100, Manes.07G000100,
Manes.07G013400, Manes.07G020500, Manes.07G020700, Manes.07G021000, Manes.07G056700, Manes.07G065900, Manes.07G076000, Manes.07G077800, Manes.07G087500, Manes.07G098300, Manes.07G099700, Manes.07G100400, Manes.07G101100, Manes.07G140900, Manes.08G000700, Manes.08G011200, Manes.08G015700, Manes.08G035600, Manes.08G036800, Manes.08G043800, Manes.08G069700, Manes.08G070400, Manes.08G100200, Manes.08G105300, Manes.08G106400,
Manes.08G114400, Manes.08G122300, Manes.08G123000, Manes.08G125000, Manes.08G134300, Manes.09G010000, Manes.09G018000, Manes.09G022800, Manes.09G023000, Manes.09G023900, Manes.09G030600, Manes.09G059700, Manes.09G093300, Manes.09G102100, Manes.09G115500, Manes.09G123500, Manes.09G130900, Manes.09G136600, Manes.10G001000, Manes.10G029700, Manes.10G031400, Manes.10G062700, Manes.10G066000, Manes.10G100600, Manes.10G101300,
Manes.10G102600, Manes.10G103400, Manes.10G128100, Manes.10G137800, Manes.11G001400, Manes.11G027600, Manes.11G040800, Manes.11G041300, Manes.11G042900, Manes.11G044100, Manes.11G046600, Manes.11G065500, Manes.11G071800, Manes.11G094400, Manes.11G111000, Manes.11G120000, Manes.11G125000, Manes.11G135600, Manes.11G143900, Manes.11G163200, Manes.11G163300, Manes.12G024300, Manes.12G071500, Manes.12G092800, Manes.12G101300,
Manes.12G138300, Manes.12G146200, Manes.13G011600, Manes.13G040400, Manes.13G040500, Manes.13G045800, Manes.13G057100, Manes.13G094200, Manes.13G097300, Manes.13G117400, Manes.13G121000, Manes.13G121300, Manes.13G133400, Manes.14G006800, Manes.14G019300, Manes.14G025500, Manes.14G038400, Manes.14G085700, Manes.14G099300, Manes.14G120000, Manes.14G132700, Manes.14G147200, Manes.14G152200, Manes.14G163700, Manes.15G006400,
Manes.15G016800, Manes.15G034300, Manes.15G034400, Manes.15G056800, Manes.15G065800, Manes.15G072900, Manes.15G085100, Manes.15G099500, Manes.15G140300, Manes.15G154300, Manes.15G162200, Manes.15G162900, Manes.15G192200, Manes.16G002500, Manes.16G006200, Manes.16G014100, Manes.16G026500, Manes.16G033600, Manes.16G055700, Manes.16G060300, Manes.16G087200, Manes.16G094700, Manes.16G102800, Manes.17G013900, Manes.17G024700,
Manes.17G024800, Manes.17G025400, Manes.17G063100, Manes.17G105000, Manes.17G117900, Manes.17G119700, Manes.18G008100, Manes.18G029000, Manes.18G036300, Manes.18G040100, Manes.18G047200, Manes.18G050800, Manes.18G053900, Manes.18G057500, Manes.18G068300, Manes.18G090400, Manes.18G123800, Manes.18G137400, Manes.S017100, Manes.S022300, Manes.S023200, Manes.S036700, Manes.S038900, Manes.S075100, Manes.S108000
